One subsystem of EMBL GEMs Brachybacterium nesterenkovii CIP104813, a genome-scale metabolic model of Brachybacterium nesterenkovii CIP104813: 11 reactions and 10 genes.
The model file names no subsystems; reactions are grouped by the subsystem or pathway that their identifiers have in BiGG, VMH, KEGG or MetaCyc, so a group may be only a fragment of its pathway.

- Glycolaldehyde + H2O + NAD+ -> Glycolate + 2 H+ + NADH in the cytosol. Glycolaldehyde dehydrogenase (EC 1.2.1.21), encoded by WP_087102050.1.
- ATP + 2 Amino 4 hydroxy 6 hydroxymethyl 7 8 dihydropteridine -> AMP + H+ + 2 Amino 4 hydroxy 6 hydroxymethyl 7 8 dihydropteridine diphosphate in the cytosol. 2-amino-4-hydroxy-6-hydroxymethyldihydropteridine diphosphokinase, encoded by WP_087104125.1.
- 4-Aminobenzoate + 2 Amino 4 hydroxy 6 hydroxymethyl 7 8 dihydropteridine diphosphate -> Dihydropteroate + Diphosphate in the cytosol. Dihydropteroate synthase (EC 2.5.1.15), encoded by WP_087104123.1.
- 5,10-Methylenetetrahydrofolate + NADP+ <-> 5,10-Methenyltetrahydrofolate + NADPH in the cytosol. Methylenetetrahydrofolate dehydrogenase (NADP) (EC 1.5.1.5), encoded by WP_087105143.1.
- H2O + 5,10-Methenyltetrahydrofolate <-> 10-Formyltetrahydrofolate + H+ in the cytosol. Methenyltetrahydrofolate cyclohydrolase (EC 3.5.4.9), encoded by WP_087101474.1 or WP_087104203.1 or WP_087105143.1.
- 10-Formyltetrahydrofolate + H2O -> Formate + H+ + 5,6,7,8-Tetrahydrofolate in the cytosol. Formyltetrahydrofolate deformylase (EC 3.5.1.10), encoded by WP_087101613.1.
- H2O + 5,10-Methenyltetrahydrofolate -> 5-Formyltetrahydrofolate + H+ in the cytosol. Tetrahydrofolate aminomethyltransferase (EC 2.1.2.10), no gene assigned.
- 5-Formyltetrahydrofolate + H+ -> H2O + 5,10-Methenyltetrahydrofolate in the cytosol. Aminomethyltransferase (EC 2.1.2.10), encoded by WP_087104037.1.
- 5-Formyltetrahydrofolate + ATP -> ADP + 5,10-Methenyltetrahydrofolate + Phosphate in the cytosol. 5 formethyltetrahydrofolate cyclo ligase (EC 6.3.3.2), encoded by WP_087103735.1.
- 5,10-Methylenetetrahydrofolate + NAD+ -> 5,10-Methenyltetrahydrofolate + NADH in the cytosol. Methylenetetrahydrofolate dehydrogenase  NAD (EC 1.5.1.15), encoded by WP_087105143.1.
- 2 H+ + 5,10-Methylenetetrahydrofolate + NADPH -> 5-Methyltetrahydrofolate + NADP+ in the cytosol. 5 10 methylenetetrahydrofolatereductase  NADPH (EC 1.5.1.20), encoded by WP_087102242.1.

Subsystem: Folate Metabolism